Tetrahydrofolate biosynthesis in [Clostridium] polysaccharolyticum

Class: Cofactor biosynthesis. Proteins placed by automatic annotation (unreviewed entries).

Sub-pathway: 2-amino-4-hydroxy-6-hydroxymethyl-7,8-dihydropteridine diphosphate from 7,8-dihydroneopterin triphosphate
Step 4 of 4: 2-amino-4-hydroxy-6-hydroxymethyldihydropteridine diphosphokinase (EC 2.7.6.3); dihydroneopterin aldolase (EC 4.1.2.25). Genes: SAMN04487772_12629 (A0A1I0F0J3)
  6-hydroxymethyl-7,8-dihydropterin + ATP = (7,8-dihydropterin-6-yl)methyl diphosphate + AMP + H(+) [RHEA:11412]
  7,8-dihydroneopterin = 6-hydroxymethyl-7,8-dihydropterin + glycolaldehyde [RHEA:10540]

Sub-pathway: 7,8-dihydrofolate from 2-amino-4-hydroxy-6-hydroxymethyl-7,8-dihydropteridine diphosphate and 4-aminobenzoate
Step 1 of 2: dihydropteroate synthase (EC 2.5.1.15). Genes: SAMN04487772_12630 (A0A1I0EZP7)
  (7,8-dihydropterin-6-yl)methyl diphosphate + 4-aminobenzoate = 7,8-dihydropteroate + diphosphate [RHEA:19949]

Not placed at a step:
Other members. Genes: SAMN04487772_11735 (A0A1I0DYE2)
